A KEGG organism pathway
Organism: Carnobacterium divergens (Prokaryotes > Bacteria > Bacilli > Carnobacterium)
The steps and any description are KEGG's general ones. This genome's genes are matched to them by orthology.

Reaction sequence 1
1) D-Glucose 1-phosphate => dTDP-glucose. dTTP + D-Glucose 1-phosphate <=> Diphosphate + dTDP-glucose (R02328, EC 2.7.7.24). Catalysed by glucose-1-phosphate thymidylyltransferase: BFC22_03490.
2) dTDP-glucose => dTDP-4-oxo-6-deoxy-D-glucose. dTDP-glucose <=> dTDP-4-oxo-6-deoxy-D-glucose + H2O (R06513, EC 4.2.1.46). Catalysed by dTDP-glucose 4,6-dehydratase: BFC22_03500.
3) dTDP-4-oxo-6-deoxy-D-glucose <=> dTDP-4-dehydro-beta-L-rhamnose (R06514, EC 5.1.3.13). Catalysed by dTDP-4-dehydrorhamnose 3,5-epimerase: BFC22_03495.
4) dTDP-4-dehydro-beta-L-rhamnose => dTDP-L-rhamnose. dTDP-L-rhamnose + NADP+ <=> dTDP-4-dehydro-beta-L-rhamnose + NADPH + H+ (R02777, EC 1.1.1.133). Catalysed by dTDP-4-dehydrorhamnose reductase: BFC22_03505.

Further reactions
D-Glucose 1-phosphate <=> D-Glucose 6-phosphate (R08639, EC 5.4.2.2). Catalysed by phosphoglucomutase: BFC22_03780.
1D-myo-Inositol 3-phosphate => myo-Inositol. 1D-myo-Inositol 3-phosphate + H2O <=> myo-Inositol + Orthophosphate (R01187, EC 3.1.3.25). Catalysed by myo-inositol-1(or 4)-monophosphatase: BFC22_08435.
myo-Inositol => 2,4,6/3,5-Pentahydroxycyclohexanone. myo-Inositol + NAD+ <=> 2,4,6/3,5-Pentahydroxycyclohexanone + NADH + H+ (R01183, EC 1.1.1.18). Catalysed by myo-inositol 2-dehydrogenase / D-chiro-inositol 1-dehydrogenase: BFC22_01810, BFC22_01815.
D-Glucose => D-Glucose 6-phosphate. ATP + D-Glucose <=> ADP + D-Glucose 6-phosphate (R00299, EC 2.7.1.2). Catalysed by glucokinase: BFC22_09190.

The pathway described above: Streptomycin biosynthesis - Carnobacterium divergens
KEGG pathway cdj00521
Class: Metabolism > Biosynthesis of other secondary metabolites

Modules complete in this genome
dTDP-L-Rha biosynthesis, Glc-1P => dTDP-L-Rha (M00793)
